A KEGG organism pathway
Organism: Myotis davidii (David's myotis) (Eukaryotes > Animals > Mammals > Chiroptera)
Derived from the reference map by orthology, which does not show that the pathway is active here.

Interactions and regulation (reference wiring, genes placed by orthology)
- 102754308 [IGH]/107181583 [IGH]/107182802 [IGH] activates 102754154 [FCGR2A].
- 102754154 [FCGR2A] indirectly activates RAC1.
- RAC1 activates the complex of WASF1/WASF2/WASF3 + ABI1 + NCKAP1L/NCKAP1 + CYFIP1/CYFIP2 + BRK1.
- SRC activates 102754154 [FCGR2A] by phosphorylation.
- CYTH4 group (CYTH4, CYTH3, CYTH2, CYTH1) activates ARF6.
- ARF6 activates ARF1/102756145 [ARF1_2]/102770543 [ARF1_2].
- ARF1/102756145 [ARF1_2]/102770543 [ARF1_2] activates the complex of WASF1/WASF2/WASF3 + ABI1 + NCKAP1L/NCKAP1 + CYFIP1/CYFIP2 + BRK1.
- ARHGEF1 activates RHOA and CDC42.
- CDC42 indirectly activates ACTG1/ACTB.
- RHOA indirectly activates ACTG1/ACTB.
- WASF1/WASF2/WASF3 activates ACTR2 group (ACTR2, ACTR3B, ACTR3, ARPC5, ARPC5L, ARPC4, ARPC3, ARPC1B, ARPC1A, ARPC2).
- ACTR2 group activates ACTG1/ACTB.
- MYO1E group (MYO1E, MYO1C, MYO1G, MYO1H, MYO1D, MYO1F, MYO1B, MYO1A, MYO5B, MYO5A, MYO5C, MYO6, MYO10, MYH11, MYH10, MYH9, MYH14) binds ACTG1/ACTB.
- RAC1 activates WASF2.
- WASF2 activates ACTR2 group.
- F2 activates LPAR1 group (LPAR1, LPAR2, LPAR4, LPAR5, F2R).
- LPAR1 group activates GNA12/GNA13.
- GNA12/GNA13 activates ARHGEF1/ARHGEF11/ARHGEF12.
- ARHGEF1/ARHGEF11/ARHGEF12 activates RHOA.
- RHOA activates ROCK1/ROCK2.
- 1-Acyl-sn-glycerol 3-phosphate activates LPAR1 group.
- NHERF1 activates EZR.
- EZR indirectly activates RHOA.
- TUBA8 group (TUBA8, TUBA1A, TUBA4A, TUBAL3, 102759782 [TUBA], 102761228 [TUBA], 102763160 [TUBA], 102766253 [TUBA], 102769688 [TUBA]) inhibits ARHGEF2.
- ARHGEF2 activates RHOA.
- CDC42 activates WASL.
- WASL activates ACTR2 group.
- TUBB4B group (TUBB4B, TUBB6, TUBB, TUBB3, TUBB1, TUBB4A, 102767782 [TUBB], 102771257 [TUBB]) inhibits ARHGEF2.
- IL1B activates IL1R1.
- IL1R1 activates the complex of MYD88 + TIRAP/102767941 [TIRAP].
- PTPN6/PTPN11 inhibits TRAF6.
- TRAF6 activates the complex of TAB1/TAB2/TAB3 + MAP3K7.
- The complex of TAB1/TAB2/TAB3 + MAP3K7 activates the complex of IKBKB + CHUK + IKBKG by phosphorylation.
- The complex of TAB1/TAB2/TAB3 + MAP3K7 indirectly activates MAPK1/MAPK3, MAPK8/MAPK9/102775351 [JNK] and MAPK14 group (MAPK14, MAPK13, MAPK12, MAPK11).
- The complex of IKBKB + CHUK + IKBKG phosphorylates NFKBIA/NFKBIB.
- NFKBIA/NFKBIB dissociates from the complex of RELA + NFKB1.
- The complex of RELA + NFKB1 induces expression of TNF, IL1B, IL6 and CXCL8.
- MAPK8/MAPK9/102775351 [JNK] activates FOS/JUN/JUNB by phosphorylation.
- FOS/JUN/JUNB induces expression of TNF, IL1B, IL6 and CXCL8.
- MAPK1/MAPK3 activates FOS/JUN/JUNB by phosphorylation.
- MAPK14 group activates FOS/JUN/JUNB by phosphorylation.
- NCK1/NCK2 activates WIPF3/WIPF2/WIPF1.
- WIPF3/WIPF2/WIPF1 activates WASL.
- Lipopolysaccharide activates TLR4.
- TLR4 activates the complex of MYD88 + TIRAP/102767941 [TIRAP].
- TLR5 activates MYD88.
- MYD88 activates IRAK1/IRAK4.
- IRAK1/IRAK4 activates TRAF6.
- RPS3 activates RELA.
- TNF activates TNFRSF1A.
- TNFRSF1A activates TRADD and the complex of FADD + TRADD.
- TRADD activates TRAF2.
- TRAF2 activates RIPK1.
- RIPK1 activates the complex of TAB1/TAB2/TAB3 + MAP3K7.
- The complex of FADD + TRADD activates CASP8.
- CASP8 activates CASP3 and CASP7.
- GAPDH group (GAPDH, 102756627 [GAPDH], 102759131 [GAPDH], 102773913 [GAPDH], 102774952 [GAPDH]) activates TRAF2.
- TNFSF10 activates TNFRSF10B.
- TNFRSF10B activates FADD.
- FADD activates CASP8.
- FASLG activates FAS.
- FAS activates FADD.
- TMBIM6 inhibits BAK1 and BAX.
- BAX indirectly activates 102752458 [CYC] group (102752458 [CYC], 102759877 [CYC], 102771029 [CYC], 102774832 [CYC]).
- 102752458 [CYC] group activates CASP9.
- CASP9 activates CASP3 and CASP7.
- BAK1 indirectly activates 102752458 [CYC] group.
- ABCF2 indirectly inhibits CASP9.
- NAIP activates NLRP4.
- NLRP4 activates the complex of PYCARD + 102769699 [CASP1].
- NLRP3 activates the complex of PYCARD + 102769699 [CASP1].
- Lipopolysaccharide activates 102769995 [CASP4].
- 102769995 [CASP4] activates 102769699 [CASP1].
- 102769699 [CASP1] activates IL18 and IL1B.

Genes
- 102756627: glyceraldehyde-3-phosphate dehydrogenase-like [K00134; EC 1.2.1.12]
- 102759131: glyceraldehyde-3-phosphate dehydrogenase-like [K00134; EC 1.2.1.12]
- GAPDH (102766226): glyceraldehyde-3-phosphate dehydrogenase [K00134; EC 1.2.1.12]
- 102773913: glyceraldehyde-3-phosphate dehydrogenase [K00134; EC 1.2.1.12]
- 102774952: glyceraldehyde-3-phosphate dehydrogenase-like [K00134; EC 1.2.1.12]
- F2 (102752205): coagulation factor II, thrombin [K01313; EC 3.4.21.5]
- 102769699: caspase-1 [K01370; EC 3.4.22.36]
- BAX (102761803): BCL2 associated X, apoptosis regulator [K02159]
- CASP3 (102760961): caspase 3 [K02187; EC 3.4.22.56]
- FADD (102756704): Fas associated via death domain [K02373]
- NFKB1 (102770715): nuclear factor kappa B subunit 1 [K02580]
- NFKBIB (102768871): NFKB inhibitor beta [K02581]
- RIPK1 (102770973): receptor interacting serine/threonine kinase 1 [K02861; EC 2.7.11.1]
- RPS3 (102755630): small subunit ribosomal protein S3e [K02985]
- TNF (102758774): tumor necrosis factor [K03156]
- TNFRSF1A (102768884): TNF receptor superfamily member 1A [K03158]
- TRADD (102757347): TNFRSF1A associated via death domain [K03171]
- TRAF2 (102772361): TNF receptor associated factor 2 [K03173; EC 2.3.2.27]
- TRAF6 (102765934): TNF receptor associated factor 6 [K03175; EC 2.3.2.27]
- F2R (102770826): coagulation factor II thrombin receptor [K03914]
- LPAR4 (102762209): lysophosphatidic acid receptor 4 [K04275]
- LPAR1 (102762844): lysophosphatidic acid receptor 1 [K04289]
- LPAR2 (102761006): lysophosphatidic acid receptor 2 [K04291]
- GNA12 (102763801): G protein subunit alpha 12 [K04346]
- MAPK1 (102769037): mitogen-activated protein kinase 1 [K04371; EC 2.7.11.24]
- MAPK3 (102775211): mitogen-activated protein kinase 3 [K04371; EC 2.7.11.24]
- FOS (102764239): Fos proto-oncogene, AP-1 transcription factor subunit [K04379]
- IL1R1 (102775132): interleukin 1 receptor type 1 [K04386]
- FASLG (102759597): Fas ligand [K04389]
- FAS (102760302): Fas cell surface death receptor [K04390]
- RAC1 (102759477): ras-related C3 botulinum toxin substrate 1 (rho family, small GTP binding protein Rac1) [K04392]
- CDC42 (102758165): cell division cycle 42 [K04393]
- 102769995: caspase 4 [K04394; EC 3.4.22.57, 3.4.22.64]
- CASP7 (102768516): caspase 7 [K04397; EC 3.4.22.60]
- CASP8 (102761550): caspase 8 [K04398; EC 3.4.22.61]
- CASP9 (102759481): caspase 9 [K04399; EC 3.4.22.62]
- TAB1 (102752149): TGF-beta activated kinase 1 (MAP3K7) binding protein 1 [K04403]
- TAB2 (102770532): TGF-beta activated kinase 1/MAP3K7 binding protein 2 [K04404]
- PAK1 (102755302): p21 (RAC1) activated kinase 1 [K04409; EC 2.7.11.1]
- PAK2 (102752411): p21 (RAC1) activated kinase 2 [K04410; EC 2.7.11.1]
- MAP3K7 (102763957): mitogen-activated protein kinase kinase kinase 7 [K04427; EC 2.7.11.25]
- MAPK8 (102764416): mitogen-activated protein kinase 8 [K04440; EC 2.7.11.24]
- MAPK9 (102772062): mitogen-activated protein kinase 9 [K04440; EC 2.7.11.24]
- 102775351: mitogen-activated protein kinase 10 [K04440; EC 2.7.11.24]
- MAPK14 (102755728): mitogen-activated protein kinase 14 [K04441; EC 2.7.11.24]
- MAPK13 (102756012): mitogen-activated protein kinase 13 [K04441; EC 2.7.11.24]
- MAPK12 (102770021): mitogen-activated protein kinase 12 [K04441; EC 2.7.11.24]
- MAPK11 (102770309): mitogen-activated protein kinase 11 [K04441; EC 2.7.11.24]
- JUN (102752693): Jun proto-oncogene, AP-1 transcription factor subunit [K04448]
- JUNB (107183844): JunB proto-oncogene, AP-1 transcription factor subunit [K04448]
- CHUK (102760888): conserved helix-loop-helix ubiquitous kinase [K04467; EC 2.7.11.10]
- RHOA (102751353): ras homolog family member A [K04513]
- ROCK1 (102757900): Rho associated coiled-coil containing protein kinase 1 [K04514; EC 2.7.11.39]
- IL1B (102769803): interleukin 1 beta [K04519]
- GNA13 (102764420): guanine nucleotide-binding protein subunit alpha-13 [K04639]
- TNFSF10 (102751425): tumor necrosis factor superfamily member 10 [K04721]
- TNFRSF10B (102751782): TNF receptor superfamily member 10b [K04722]
- MYD88 (107183283): myeloid differentiation primary response 88 [K04729]
- IRAK1 (102765985): interleukin 1 receptor associated kinase 1 [K04730; EC 2.7.11.1]
- IRAK4 (102754676): interleukin 1 receptor associated kinase 4 [K04733; EC 2.7.11.1]
- NFKBIA (102763089): NFKB inhibitor alpha [K04734]
- RELA (102770704): RELA proto-oncogene, NF-kB subunit [K04735]
- 102767941: toll-interleukin 1 receptor (TIR) domain-containing adaptor protein [K05403]
- TIRAP (102774520): toll-interleukin 1 receptor (TIR) domain-containing adaptor protein [K05403]
- IL6 (102760336): interleukin 6 [K05405]
- IL18 (102761769): interleukin 18 [K05482]
- BAIAP2 (102754939): BAI1 associated protein 2 [K05627]
- ACTG1 (102766109): actin gamma 1 [K05692]
- ACTB (102772396): actin beta [K05692]
- PTPN6 (102755999): protein tyrosine phosphatase, non-receptor type 6 [K05697; EC 3.1.3.48]
- TJP1 (102766760): tight junction protein 1 [K05701]
- FYN (102751410): FYN proto-oncogene, Src family tyrosine kinase [K05703; EC 2.7.10.2]
- SRC (102769511): SRC proto-oncogene, non-receptor tyrosine kinase [K05704; EC 2.7.10.2]
- ITGB1 (102757018): integrin subunit beta 1 [K05719]
- PAK3 (102755275): p21 (RAC1) activated kinase 3 [K05733; EC 2.7.11.1]
- WASF2 (102752634): WAS protein family member 2 [K05748]
- CYFIP1 (102753167): cytoplasmic FMR1 interacting protein [K05749]
- CYFIP2 (102754916): cytoplasmic FMR1 interacting protein [K05749]
- NCKAP1L (102758057): NCK-associated protein 1 [K05750]
- NCKAP1 (102771054): NCK-associated protein 1 [K05750]
- BRK1 (102765002): chromosome 3 open reading frame 10 [K05752]
- WASF1 (102756548): WAS protein family member 1 [K05753]
- ARPC5 (102755217): actin related protein 2/3 complex subunit 5 [K05754]
- ARPC5L (102767696): actin related protein 2/3 complex subunit 5 like [K05754]
- ARPC4 (102762516): actin related protein 2/3 complex subunit 4 [K05755]
- ARPC3 (102752396): actin related protein 2/3 complex subunit 3 [K05756]
- ARPC1B (102773997): actin related protein 2/3 complex subunit 1B [K05757]
- ARPC1A (102774285): actin related protein 2/3 complex subunit 1A [K05757]
- ARPC2 (102754426): actin related protein 2/3 complex subunit 2 [K05758]
- WASF3 (102753908): WAS protein family member 3 [K06083]
- CLDN7 (102751606): claudin 7 [K06087]
- CLDN5 (102755287): claudin 5 [K06087]
- CLDN18 (102756017): claudin 18 [K06087]
- CLDN24 (102758698): claudin 24 [K06087]
- CLDN1 (102760064): claudin 1 [K06087]
- CLDN4 (102760100): claudin 4 [K06087]
- CLDN16 (102760358): claudin 16 [K06087]
- CLDN12 (102762337): claudin 12 [K06087]
- CLDN10 (102763351): claudin 10 [K06087]
- CLDN19 (102764160): claudin 19 [K06087]
- CLDN14 (102765067): claudin 14 [K06087]
- CLDN2 (102766300): claudin 2 [K06087]
- 102766876: claudin-34-like [K06087]
- 102767164: claudin-34-like [K06087]
- CLDN17 (102767717): claudin 17 [K06087]
- CLDN20 (102769579): claudin 20 [K06087]
- CLDN15 (102770512): claudin 15 [K06087]
- CLDN6 (102771389): claudin 6 [K06087]
- CLDN9 (102771684): claudin 9 [K06087]
- CLDN22 (102772039): claudin 22 [K06087]
- CLDN11 (102772200): claudin 11 [K06087]
- CLDN34 (107183096): claudin 34 [K06087]
- OCLN (102772867): occludin [K06088]
- CTTN (102767053): cortactin [K06106]
- HCLS1 (102773305): hematopoietic cell-specific Lyn substrate 1 [K06106]
- ABCF2 (102766655): ATP-binding cassette, subfamily F, member 2 [K06185]
- 102754154: low affinity immunoglobulin gamma Fc region receptor III [K06472]
- ABL1 (102757649): ABL proto-oncogene 1, non-receptor tyrosine kinase [K06619; EC 2.7.10.2]
- 102754308: putative V-set and immunoglobulin domain-containing-like protein IGHV4OR15-8 [K06856]
- 107181583: putative V-set and immunoglobulin domain-containing-like protein IGHV4OR15-8 [K06856]
- 107182802: putative V-set and immunoglobulin domain-containing-like protein IGHV4OR15-8 [K06856]
- IKBKB (102773824): inhibitor of nuclear factor kappa B kinase subunit beta [K07209; EC 2.7.11.10]
- IKBKG (102772051): inhibitor of nuclear factor kappa B kinase subunit gamma [K07210]
- PTPN11 (102755861): protein tyrosine phosphatase, non-receptor type 11 [K07293; EC 3.1.3.48]
- NCK1 (102755172): NCK adaptor protein 1 [K07365]
- TUBA8 (102752405): tubulin alpha 8 [K07374]
- 102759782: tubulin alpha [K07374]
- TUBA1A (102760877): tubulin alpha-1A chain [K07374]
- 102761228: tubulin alpha [K07374]
- 102763160: tubulin alpha [K07374]
- TUBA4A (102765971): tubulin alpha 4a [K07374]
- 102766253: tubulin alpha [K07374]
- 102769688: tubulin alpha [K07374]
- TUBAL3 (102773855): tubulin alpha like 3 [K07374]
- TUBB4B (102754038): tubulin beta 4B class IVb [K07375]
- TUBB6 (102758655): tubulin beta 6 class V [K07375]
- TUBB (102766016): tubulin beta class I [K07375]
- TUBB3 (102766119): tubulin beta 3 class III [K07375]
- 102767782: tubulin beta [K07375]
- TUBB1 (102768253): tubulin beta 1 class VI [K07375]
- TUBB4A (102768532): tubulin beta 4A class IVa [K07375]
- 102771257: tubulin beta [K07375]
- ARHGEF12 (102761091): Rho guanine nucleotide exchange factor 12 [K07532]
- RAB1A (102771330): RAB1A, member RAS oncogene family [K07874]
- 102756145: ADP-ribosylation factor 2 [K07937]
- 102770543: ADP-ribosylation factor 1-like [K07937]
- ARF1 (102772950): ADP ribosylation factor 1 [K07937]
- ARF6 (102774539): ADP ribosylation factor 6 [K07941]
- EZR (102755156): ezrin [K08007]
- LPAR5 (102756094): lysophosphatidic acid receptor 5 [K08390]
- 102752458: cytochrome c [K08738]
- 102759877: cytochrome c [K08738]
- 102771029: cytochrome c [K08738]
- 102774832: cytochrome c [K08738]
- CXCL8 (102761051): C-X-C motif chemokine ligand 8 [K10030]
- TLR4 (102756242): toll like receptor 4 [K10160]
- TLR5 (102775427): toll-like receptor 5 [K10168]
- MYH11 (102760039): myosin heavy chain 9/10/11/14 [K10352]
- MYH10 (102765496): myosin heavy chain 9/10/11/14 [K10352]
- MYH9 (102771210): myosin heavy chain 9/10/11/14 [K10352]
- MYH14 (102773530): myosin heavy chain 9/10/11/14 [K10352]
- MYO1E (102752344): myosin IE [K10356]
- MYO1C (102758941): myosin IC [K10356]
- MYO1G (102759127): myosin IG [K10356]
- MYO1H (102759296): myosin IH [K10356]
- MYO1D (102759382): myosin ID [K10356]
- MYO1F (102761966): myosin IF [K10356]
- MYO1B (102768070): myosin IB [K10356]
- MYO1A (102769763): myosin IA [K10356]
- MYO5B (102762165): myosin VB [K10357]
- MYO5A (102764503): myosin VA [K10357]
- MYO5C (102764790): myosin VC [K10357]
- MYO6 (102767527): myosin VI [K10358]
- NUCLEOLIN (102754328): nucleolin [K11294]
- ARHGEF1 (102767102): Rho guanine nucleotide exchange factor 1 [K12330]
- ARHGEF11 (102753835): Rho guanine nucleotide exchange factor 11 [K12331]
- MYO10 (102760267): myosin X [K12559]
- ARHGEF2 (102763460): Rho/Rac guanine nucleotide exchange factor 2 [K12791]
- TAB3 (102772625): TAK1-binding protein 3 [K12793]
- PYCARD (102770333): apoptosis-associated speck-like protein containing a CARD [K12799]
- NLRP3 (102755091): NLR family pyrin domain containing 3 [K12800]
- NAIP (102772093): baculoviral IAP repeat-containing protein 1 [K12807]
- NHERF1 (102774436): SLC9A3 regulator 1 [K13365]
- SEC24B (102754081): SEC24 homolog B, COPII coat complex component [K14007]
- SEC24A (102754941): SEC24 homolog A, COPII coat complex component [K14007]
- SEC24D (102769610): SEC24 homolog D, COPII coat complex component [K14007]
- SEC24C (102771912): SEC24 homolog C, COPII coat complex component [K14007]
- BAK1 (102764949): BCL2 antagonist/killer 1 [K14021]
- ACTR2 (102753387): ARP2 actin related protein 2 homolog [K17260]
- ROCK2 (102763604): Rho associated coiled-coil containing protein kinase 2 [K17388; EC 2.7.11.39]
- CYTH4 (102751390): cytohesin 4 [K18441]
- CYTH3 (102759201): cytohesin 3 [K18441]
- CYTH2 (102759685): cytohesin 2 [K18441]
- CYTH1 (102767531): cytohesin 1 [K18441]
- ACTR3B (102762176): ARP3 actin related protein 3 homolog B [K18584]
- ACTR3 (102767182): ARP3 actin related protein 3 homolog [K18584]
- WIPF3 (102751320): WAS/WASL interacting protein family member 3 [K19475]
- WIPF2 (102754675): WAS/WASL interacting protein family member 2 [K19475]
- WIPF1 (102770271): WAS/WASL interacting protein family member 1 [K19475]
- NCK2 (102772855): NCK adaptor protein 2 [K19862]
- BAIAP2L1 (102766926): BAI1 associated protein 2 like 1 [K20127]
- TMED10 (102763672): transmembrane p24 trafficking protein 10 [K20352]
- TMBIM6 (102761165): Bax inhibitor 1 [K21889]
- NLRP4 (102760573): NLR family pyrin domain containing 4 [K22265]
- WASL (102757603): Wiskott-Aldrich syndrome like [K23612]
- ABI1 (102767043): abl interactor 1 [K23649]

This pathway is Pathogenic Escherichia coli infection - Myotis davidii (David's myotis).
KEGG pathway myd05130
Class: Human Diseases > Infectious disease: bacterial
